S-adenosylmethioninamine biosynthesis in Candidatus Uabimicrobium amorphum

Class: Amine and polyamine biosynthesis. Proteins placed by automatic annotation (unreviewed entries).

Sub-pathway: S-adenosylmethioninamine from S-adenosyl-L-methionine
Step 1 of 1: adenosylmethionine decarboxylase (EC 4.1.1.50). Genes: speH (UABAM_06509, A0A5S9ITY5)
  S-adenosyl-L-methionine + H(+) = S-adenosyl 3-(methylsulfanyl)propylamine + CO2 [RHEA:15981]
